Folate biosynthesis - Streptomyces fodineus
KEGG pathway spun00790
Organism: Streptomyces fodineus (Prokaryotes > Bacteria > Actinomycetota > Streptomyces)
Projected from a reference pathway through KEGG orthologs, so not all of it need apply to this organism.
Class: Metabolism > Metabolism of cofactors and vitamins

Tetrahydrofolate biosynthesis, GTP => THF (module M00126, partly present)
(1) GTP => Formamidopyrimidine nucleoside triphosphate. GTP + H2O <=> Formamidopyrimidine nucleoside triphosphate (R00428, EC 3.5.4.16). Catalysed by GTP cyclohydrolase IA: BFF78_19130, BFF78_35765.
(2) Formamidopyrimidine nucleoside triphosphate => 2,5-Diaminopyrimidine nucleoside triphosphate. Formamidopyrimidine nucleoside triphosphate + H2O <=> 2,5-Diaminopyrimidine nucleoside triphosphate + Formate (R05046, EC 3.5.4.16). Catalysed by GTP cyclohydrolase IA: BFF78_19130, BFF78_35765.
(3) 2,5-Diaminopyrimidine nucleoside triphosphate <=> 2,5-Diamino-6-(5'-triphosphoryl-3',4'-trihydroxy-2'-oxopentyl)-amino-4-oxopyrimidine (R05048, EC 3.5.4.16). Catalysed by GTP cyclohydrolase IA: BFF78_19130, BFF78_35765.
(4) 2,5-Diamino-6-(5'-triphosphoryl-3',4'-trihydroxy-2'-oxopentyl)-amino-4-oxopyrimidine => 7,8-Dihydroneopterin 3'-triphosphate. 7,8-Dihydroneopterin 3'-triphosphate + H2O <=> 2,5-Diamino-6-(5'-triphosphoryl-3',4'-trihydroxy-2'-oxopentyl)-amino-4-oxopyrimidine (R04639, EC 3.5.4.16). Catalysed by GTP cyclohydrolase IA: BFF78_19130, BFF78_35765.
(5) 7,8-Dihydroneopterin 3'-triphosphate => Dihydroneopterin phosphate. Reaction R04638. No gene is listed for this step.
(6) Dihydroneopterin phosphate => 7,8-Dihydroneopterin. Reaction R04621. No gene is listed for this step.
Alternative to steps 5-6: 7,8-Dihydroneopterin 3'-triphosphate => 7,8-Dihydroneopterin. 7,8-Dihydroneopterin 3'-triphosphate + 3 H2O <=> 7,8-Dihydroneopterin + 3 Orthophosphate (R04620, EC 3.1.3.1). Catalysed by alkaline phosphatase D: BFF78_30840, BFF78_35315.
(7) 7,8-Dihydroneopterin => 6-(Hydroxymethyl)-7,8-dihydropterin. 7,8-Dihydroneopterin <=> Glycolaldehyde + 6-(Hydroxymethyl)-7,8-dihydropterin (R03504, EC 4.1.2.25). Catalysed by 7,8-dihydroneopterin aldolase/epimerase/oxygenase: BFF78_19115.
(8) 6-(Hydroxymethyl)-7,8-dihydropterin => 6-Hydroxymethyl-7,8-dihydropterin diphosphate. ATP + 6-(Hydroxymethyl)-7,8-dihydropterin <=> AMP + 6-Hydroxymethyl-7,8-dihydropterin diphosphate (R03503, EC 2.7.6.3). Catalysed by 2-amino-4-hydroxy-6-hydroxymethyldihydropteridine diphosphokinase: BFF78_19120.
(9) From the product of step 7: 6-(Hydroxymethyl)-7,8-dihydropterin => Dihydropteroate. 6-(Hydroxymethyl)-7,8-dihydropterin + 4-Aminobenzoate <=> Dihydropteroate + H2O (R03066, EC 2.5.1.15). Catalysed by dihydropteroate synthase: BFF78_19105, BFF78_40665.
(10) From the product of step 8: 6-Hydroxymethyl-7,8-dihydropterin diphosphate => Dihydropteroate. 6-Hydroxymethyl-7,8-dihydropterin diphosphate + 4-Aminobenzoate <=> Diphosphate + Dihydropteroate (R03067, EC 2.5.1.15). Catalysed by dihydropteroate synthase: BFF78_19105, BFF78_40665.
(11) Dihydropteroate => Dihydrofolate. ATP + Dihydropteroate + L-Glutamate <=> ADP + Orthophosphate + Dihydrofolate (R02237, EC 6.3.2.12, 6.3.2.17). Catalysed by dihydrofolate synthase / folylpolyglutamate synthase: BFF78_27825.
(12) Dihydrofolate <=> Tetrahydrofolate. Reaction R00936 or R00939. No gene is listed for this step.

PreQ1 biosynthesis, GTP => 7-Aminomethyl-7-deazaguanine (module M00988, partly present)
(1) GTP => Formamidopyrimidine nucleoside triphosphate. Reaction R00428 (BFF78_19130, BFF78_35765), as in step 1 of module M00126.
(2) Formamidopyrimidine nucleoside triphosphate => 2,5-Diaminopyrimidine nucleoside triphosphate. Reaction R05046 (BFF78_19130, BFF78_35765), as in step 2 of module M00126.
(3) 2,5-Diaminopyrimidine nucleoside triphosphate => 2,5-Diamino-6-(5'-triphosphoryl-3',4'-trihydroxy-2'-oxopentyl)-amino-4-oxopyrimidine. Reaction R05048 (BFF78_19130, BFF78_35765), as in step 3 of module M00126.
(4) 2,5-Diamino-6-(5'-triphosphoryl-3',4'-trihydroxy-2'-oxopentyl)-amino-4-oxopyrimidine => 7,8-Dihydroneopterin 3'-triphosphate. Reaction R04639 (BFF78_19130, BFF78_35765), as in step 4 of module M00126.
(5) 7,8-Dihydroneopterin 3'-triphosphate => 6-Carboxy-5,6,7,8-tetrahydropterin. 7,8-Dihydroneopterin 3'-triphosphate + H2O <=> 6-Carboxy-5,6,7,8-tetrahydropterin + Acetaldehyde + Triphosphate (R09959, EC 4.1.2.50). Catalysed by 6-pyruvoyltetrahydropterin/6-carboxytetrahydropterin synthase: BFF78_35760.
(6) 6-Carboxy-5,6,7,8-tetrahydropterin => 7-Carboxy-7-carbaguanine. 6-Carboxy-5,6,7,8-tetrahydropterin <=> 7-Carboxy-7-carbaguanine + Ammonia (R10002, EC 4.3.99.3). Catalysed by 7-carboxy-7-deazaguanine synthase: BFF78_35755.
(7) 7-Carboxy-7-carbaguanine => 7-Cyano-7-carbaguanine. 2 ATP + Ammonia + 7-Carboxy-7-carbaguanine <=> 2 AMP + 2 Diphosphate + 7-Cyano-7-carbaguanine (R09978, EC 6.3.4.20). Catalysed by 7-cyano-7-deazaguanine synthase: BFF78_35775.
(8) 7-Cyano-7-carbaguanine => 7-Aminomethyl-7-carbaguanine. Reaction R07605. No gene is listed for this step.

Molybdenum cofactor biosynthesis, GTP => molybdenum cofactor (module M00880, partly present)
(1) GTP => (8S)-3',8-Cyclo-7,8-dihydroguanosine 5'-triphosphate. GTP + S-Adenosyl-L-methionine + Reduced acceptor <=> (8S)-3',8-Cyclo-7,8-dihydroguanosine 5'-triphosphate + 5'-Deoxyadenosine + L-Methionine + Acceptor (R09394, EC 4.1.99.22). Catalysed by GTP 3',8-cyclase: BFF78_32260, BFF78_36375.
(2) (8S)-3',8-Cyclo-7,8-dihydroguanosine 5'-triphosphate => Precursor Z. (8S)-3',8-Cyclo-7,8-dihydroguanosine 5'-triphosphate + H2O <=> Precursor Z + Diphosphate (R11372, EC 4.6.1.17). Catalysed by cyclic pyranopterin monophosphate synthase: BFF78_24440.
(3) Precursor Z => Molybdopterin. Precursor Z + 2 Thiocarboxy-[sulfur-carrier protein] <=> Molybdopterin + 2 Sulfur-carrier protein (R09395, EC 2.8.1.12). Catalysed by molybdopterin synthase catalytic subunit: BFF78_14960.
(4) Molybdopterin => Adenylated molybdopterin. Reaction R09726. No gene is listed for this step.
(5) Adenylated molybdopterin => Molybdoenzyme molybdenum cofactor. Adenylated molybdopterin + Molybdate <=> Molybdoenzyme molybdenum cofactor + AMP + H2O (R09735, EC 2.10.1.1). Catalysed by molybdopterin molybdotransferase: BFF78_20935, BFF78_24435.

Further reactions
GTP => 2,5-Diamino-6-(5-phospho-D-ribosylamino)pyrimidin-4(3H)-one. GTP + 4 H2O <=> Formate + 2,5-Diamino-6-(5-phospho-D-ribosylamino)pyrimidin-4(3H)-one + 2 Orthophosphate (R00425, EC 3.5.4.25). Catalysed by GTP cyclohydrolase II: BFF78_07000, BFF78_22470; 3,4-dihydroxy 2-butanone 4-phosphate synthase / GTP cyclohydrolase II: BFF78_34405.
7,8-Dihydroneopterin 3'-triphosphate => 6-Pyruvoyltetrahydropterin. 7,8-Dihydroneopterin 3'-triphosphate <=> 6-Pyruvoyltetrahydropterin + Triphosphate (R04286, EC 4.2.3.12). Catalysed by 6-pyruvoyltetrahydropterin/6-carboxytetrahydropterin synthase: BFF78_35760.
7,8-Dihydroneopterin => 7,8-Dihydroxanthopterin. 7,8-Dihydroneopterin + Oxygen <=> 7,8-Dihydroxanthopterin + Formate + Glycolaldehyde (R11037, EC 1.13.11.81). Catalysed by 7,8-dihydroneopterin aldolase/epimerase/oxygenase: BFF78_19115.
7,8-Dihydroneopterin <=> 7,8-Dihydromonapterin (R11073, EC 5.1.99.8). Catalysed by 7,8-dihydroneopterin aldolase/epimerase/oxygenase: BFF78_19115.
Tetrahydrofolate <=> THF-L-glutamate. ATP + Tetrahydrofolate + L-Glutamate <=> ADP + Orthophosphate + THF-L-glutamate (R00942, EC 6.3.2.17). Catalysed by dihydrofolate synthase / folylpolyglutamate synthase: BFF78_27825.
4a-Hydroxytetrahydrobiopterin => Dihydrobiopterin. 4a-Hydroxytetrahydrobiopterin <=> Dihydrobiopterin + H2O (R04734, EC 4.2.1.96). Catalysed by 4a-hydroxytetrahydrobiopterin dehydratase: BFF78_08730.
Chorismate => 4-Amino-4-deoxychorismate. Chorismate + L-Glutamine <=> 4-Amino-4-deoxychorismate + L-Glutamate (R01716, EC 2.6.1.85). Catalysed by para-aminobenzoate synthetase component II: BFF78_21090; para-aminobenzoate synthetase component I: BFF78_33850; para-aminobenzoate synthetase: BFF78_28820.
THF-polyglutamate <=> THF-polyglutamate. ATP + THF-polyglutamate(n) + L-Glutamate <=> ADP + Orthophosphate + THF-polyglutamate(n+1) (R04241, EC 6.3.2.17). Catalysed by dihydrofolate synthase / folylpolyglutamate synthase: BFF78_27825.

Compounds on the reference map, across all species
GTP; Tetrahydrofolate; 5-Phospho-alpha-D-ribose 1-diphosphate; 4-Hydroxybenzoate; Chorismate; Glycolaldehyde; Dihydrobiopterin; Tetrahydrobiopterin; Dihydrofolate; Folate; 4-Aminobenzoate; Sepiapterin; Dihydropteroate; 5,6,7,8-Tetrahydromethanopterin; 6-(Hydroxymethyl)-7,8-dihydropterin; 2,5-Diamino-6-(5-phospho-D-ribosylamino)pyrimidin-4(3H)-one; Pyrimidodiazepine; 7,8-Dihydrobiopterin; THF-polyglutamate; 6-Pyruvoyltetrahydropterin; 6-Lactoyl-5,6,7,8-tetrahydropterin; 6-Hydroxymethyl-7,8-dihydropterin diphosphate; 7,8-Dihydroneopterin; 7,8-Dihydroneopterin 3'-triphosphate; Formamidopyrimidine nucleoside triphosphate; 2,5-Diaminopyrimidine nucleoside triphosphate; Molybdopterin; Dihydroneopterin phosphate; Neopterin; 7,8-Dihydromethanopterin; 2,5-Diamino-6-(5'-triphosphoryl-3',4'-trihydroxy-2'-oxopentyl)-amino-4-oxopyrimidine; Biopterin; THF-L-glutamate; 4-Amino-4-deoxychorismate; 4a-Hydroxytetrahydrobiopterin; 7-Cyano-7-carbaguanine; 7-Aminomethyl-7-carbaguanine; Molybdoenzyme molybdenum cofactor; Precursor Z; Tetrahydrosarcinapterin; Adenylated molybdopterin; Guanylyl molybdenum cofactor; 6-Carboxy-5,6,7,8-tetrahydropterin; 7-Carboxy-7-carbaguanine; L-threo-Tetrahydrobiopterin; 4-(beta-D-Ribofuranosyl)aniline 5'-phosphate; N-[(7,8-Dihydropterin-6-yl)methyl]-4-(beta-D-ribofuranosyl)aniline 5'-phosphate; 7,8-Dihydroneopterin 2'-phosphate; 7,8-Dihydroneopterin 2',3'-cyclic phosphate; 5,6,7,8-Tetrahydromonapterin; 7,8-Dihydromonapterin; 7,8-Dihydroxanthopterin; 7,8-Dihydromonapterin 3'-triphosphate; 4-(beta-D-Ribofuranosyl)phenol 5'-phosphate; (8S)-3',8-Cyclo-7,8-dihydroguanosine 5'-triphosphate; Cytidylyl molybdenum cofactor; Thio-molybdenum cofactor; 6-(1'-Hydroxy-2'-oxopropyl)-tetrahydropterin

Related pathways
Purine metabolism; Benzoate degradation; Phenylalanine, tyrosine and tryptophan biosynthesis; One carbon pool by folate; Methane metabolism
